Thiamine diphosphate biosynthesis in Gibbsiella quercinecans

Class: Cofactor biosynthesis. Proteins placed by automatic annotation (unreviewed entries).

Sub-pathway: 4-methyl-5-(2-phosphoethyl)-thiazole from 5-(2-hydroxyethyl)-4-methylthiazole
Step 1 of 1: hydroxyethylthiazole kinase (EC 2.7.1.50). Genes: thiM (AWC35_18280, A0A250B4G2)
  5-(2-hydroxyethyl)-4-methylthiazole + ATP = 4-methyl-5-(2-phosphooxyethyl)-thiazole + ADP + H(+) [RHEA:24212]

Sub-pathway: thiamine phosphate from 4-amino-2-methyl-5-diphosphomethylpyrimidine and 4-methyl-5-(2-phosphoethyl)-thiazole
Step 1 of 1: thiamine phosphate synthase (EC 2.5.1.3). Genes: thiE (AWC35_10055, A0A250B0P9)
  2-[(2R,5Z)-2-carboxy-4-methylthiazol-5(2H)-ylidene]ethyl phosphate + 4-amino-2-methyl-5-(diphosphooxymethyl)pyrimidine + 2 H(+) = thiamine phosphate + CO2 + diphosphate [RHEA:47844]
  2-(2-carboxy-4-methylthiazol-5-yl)ethyl phosphate + 4-amino-2-methyl-5-(diphosphooxymethyl)pyrimidine + 2 H(+) = thiamine phosphate + CO2 + diphosphate [RHEA:47848]
  4-methyl-5-(2-phosphooxyethyl)-thiazole + 4-amino-2-methyl-5-(diphosphooxymethyl)pyrimidine + H(+) = thiamine phosphate + diphosphate [RHEA:22328]

Sub-pathway: thiamine phosphate from thiamine
Step 1 of 1: thiamine kinase (EC 2.7.1.89). Genes: thiK (AWC35_00980, A0A250AVU3)
  thiamine + ATP = thiamine phosphate + ADP + H(+) [RHEA:12012]

Sub-pathway: thiamine diphosphate from thiamine phosphate
Step 1 of 1: thiamine-phosphate kinase (EC 2.7.4.16). Genes: thiL (AWC35_06485, A0A250AYF7)
  thiamine phosphate + ATP = thiamine diphosphate + ADP [RHEA:15913]

Not placed at a step:
Member: tRNA uracil 4-sulfurtransferase (EC 2.8.1.4). Genes: thiI (AWC35_06460, A0A250AYF2)
  [ThiI sulfur-carrier protein]-S-sulfanyl-L-cysteine + a uridine in tRNA + 2 reduced [2Fe-2S]-[ferredoxin] + ATP + H(+) = [ThiI sulfur-carrier protein]-L-cysteine + a 4-thiouridine in tRNA + 2 oxidized [2Fe-2S]-[ferredoxin] + AMP + diphosphate [RHEA:24176]
  [ThiS sulfur-carrier protein]-C-terminal Gly-Gly-AMP + S-sulfanyl-L-cysteinyl-[cysteine desulfurase] + AH2 = [ThiS sulfur-carrier protein]-C-terminal-Gly-aminoethanethioate + L-cysteinyl-[cysteine desulfurase] + A + AMP + 2 H(+) [RHEA:43340]
Member: phosphomethylpyrimidine synthase (EC 4.1.99.17). Genes: thiC (AWC35_10050, A0A250B087)
  5-amino-1-(5-phospho-beta-D-ribosyl)imidazole + S-adenosyl-L-methionine = 4-amino-2-methyl-5-(phosphooxymethyl)pyrimidine + CO + 5'-deoxyadenosine + formate + L-methionine + 3 H(+) [RHEA:24840]
Member: thiazole synthase (EC 2.8.1.10). Genes: thiG (AWC35_10070, A0A250B0H1)
  [ThiS sulfur-carrier protein]-C-terminal-Gly-aminoethanethioate + 2-iminoacetate + 1-deoxy-D-xylulose 5-phosphate = [ThiS sulfur-carrier protein]-C-terminal Gly-Gly + 2-[(2R,5Z)-2-carboxy-4-methylthiazol-5(2H)-ylidene]ethyl phosphate + 2 H2O + H(+) [RHEA:26297]
Member: aminopyrimidine aminohydrolase (EC 3.5.99.2). Genes: AWC35_03210 (A0A250B7V2)
  4-amino-5-aminomethyl-2-methylpyrimidine + H2O = 4-amino-5-hydroxymethyl-2-methylpyrimidine + NH4(+) [RHEA:31799]
  thiamine + H2O = 5-(2-hydroxyethyl)-4-methylthiazole + 4-amino-5-hydroxymethyl-2-methylpyrimidine + H(+) [RHEA:17509]
Other members. Genes: AWC35_18285 (A0A250B4N7)
